Pathway: O-Antigen repeat unit biosynthesis - Maribellus comscasis
KEGG pathway mcos00542
Organism: Maribellus comscasis (Prokaryotes > Bacteria > Bacteroidota > Maribellus)
Genes are placed on KEGG's reference pathway by orthology. The organism may not use every step.
Class: Metabolism > Glycan biosynthesis and metabolism

O-antigen is a repetitive glycan polymer synthesized as the most variable part in the lipopolysaccharide (LPS) biosynthesis (map00541). Structural diversity of O-antigen repeat units results from genetic diversity as summarized here for completely sequenced Escherichia coli genomes, many of which are for pathogenic strains.

Genes
- GM418_23165: undecaprenyl/decaprenyl-phosphate alpha-N-acetylglucosaminyl 1-phosphate transferase [K02851; EC 2.7.8.33, 2.7.8.35]
- GM418_23655: undecaprenyl/decaprenyl-phosphate alpha-N-acetylglucosaminyl 1-phosphate transferase [K02851; EC 2.7.8.33, 2.7.8.35]
